ROBO4
Organism: Canis lupus familiaris

Ligands in cell-cell communication lists:
- ANXA2 (Annexin A2): listed by ConnectomeDB2025; inferred from the human pair; PMID 29786451
- SLIT2: listed by ConnectomeDB2025; inferred from the human pair; PMID 15894287
- SLIT3: listed by ConnectomeDB2025; inferred from the human pair; PMID 19741192
- UNC5B: listed by ConnectomeDB2025; inferred from the human pair; PMID 21238923